Entner-Doudoroff pathway in Shewanella pealeana ATCC 700345

Class: Carbohydrate metabolism. Proteins placed by automatic annotation (unreviewed entries).

Member: phosphogluconate dehydratase (EC 4.2.1.12). Genes: edd (Spea_2333, A8H516)
  6-phospho-D-gluconate = 2-dehydro-3-deoxy-6-phospho-D-gluconate + H2O [RHEA:17277]
